Organism: Salinicoccus cyprini. Proteins placed by automatic annotation (unreviewed entries).

Sub-pathway: L-histidine from 5-phospho-alpha-D-ribose 1-diphosphate
Step 1 of 9: ATP phosphoribosyltransferase (EC 2.4.2.17). Genes: hisG (FO441_10730, A0A558ARV0)
  1-(5-phospho-beta-D-ribosyl)-ATP + diphosphate = 5-phospho-alpha-D-ribose 1-diphosphate + ATP [RHEA:18473]
Step 3 of 9: phosphoribosyl-AMP cyclohydrolase (EC 3.5.4.19); phosphoribosyl-ATP diphosphatase (EC 3.6.1.31). Genes: hisI (FO441_10695, A0A558ARS9)
  1-(5-phospho-beta-D-ribosyl)-5'-AMP + H2O = 1-(5-phospho-beta-D-ribosyl)-5-[(5-phospho-beta-D-ribosylamino)methylideneamino]imidazole-4-carboxamide [RHEA:20049]
  1-(5-phospho-beta-D-ribosyl)-ATP + H2O = 1-(5-phospho-beta-D-ribosyl)-5'-AMP + diphosphate + H(+) [RHEA:22828]
Step 4 of 9: 1-(5-phosphoribosyl)-5-[(5-phosphoribosylamino)methylideneamino]imidazole-4-carboxamide isomerase (EC 5.3.1.16). Genes: hisA (FO441_10705, A0A558ARS7)
  1-(5-phospho-beta-D-ribosyl)-5-[(5-phospho-beta-D-ribosylamino)methylideneamino]imidazole-4-carboxamide = 5-[(5-phospho-1-deoxy-D-ribulos-1-ylimino)methylamino]-1-(5-phospho-beta-D-ribosyl)imidazole-4-carboxamide [RHEA:15469]
Step 5 of 9: imidazole glycerol-phosphate synthase (EC 4.3.2.10). Genes: hisF (FO441_10700, A0A558ARR9)
  5-[(5-phospho-1-deoxy-D-ribulos-1-ylimino)methylamino]-1-(5-phospho-beta-D-ribosyl)imidazole-4-carboxamide + L-glutamine = D-erythro-1-(imidazol-4-yl)glycerol 3-phosphate + 5-amino-1-(5-phospho-beta-D-ribosyl)imidazole-4-carboxamide + L-glutamate + H(+) [RHEA:24793]
Step 5 of 9: imidazole glycerol-phosphate synthase (EC 4.3.2.10); glutaminase (EC 3.5.1.2). Genes: hisH (FO441_10710, A0A558ARS0)
  5-[(5-phospho-1-deoxy-D-ribulos-1-ylimino)methylamino]-1-(5-phospho-beta-D-ribosyl)imidazole-4-carboxamide + L-glutamine = D-erythro-1-(imidazol-4-yl)glycerol 3-phosphate + 5-amino-1-(5-phospho-beta-D-ribosyl)imidazole-4-carboxamide + L-glutamate + H(+) [RHEA:24793]
  L-glutamine + H2O = L-glutamate + NH4(+) [RHEA:15889]
Step 6 of 9: imidazoleglycerol-phosphate dehydratase (EC 4.2.1.19). Genes: hisB (FO441_10715, A0A558ART4)
  D-erythro-1-(imidazol-4-yl)glycerol 3-phosphate = 3-(imidazol-4-yl)-2-oxopropyl phosphate + H2O [RHEA:11040]

Pathway: L-histidine biosynthesis (amino-acid biosynthesis) in Salinicoccus cyprini.
